Arginine and proline metabolism in Mycobacterium simiae MO323
Subsystem of EMBL GEMs Mycobacterium simiae MO323, a genome-scale metabolic model of Mycobacterium simiae MO323. It holds 30 reactions and 27 genes.
The model file names no subsystems; reactions are grouped by the subsystem or pathway that their identifiers have in BiGG, VMH, KEGG or MetaCyc, so a group may be only a fragment of its pathway.

reaction | equation | compartment | EC | gene rule | PMID
ACODA: Acetylornithine deacetylase | N2-Acetyl-L-ornithine + H2O => Acetate + Ornithine | cytosol | 3.5.1.16 | WP_061555995.1 | -
OCBT: Ornithine carbamoyltransferase | Carbamoyl phosphate + Ornithine <=> L-Citrulline + H+ + Phosphate | cytosol | 2.1.3.3 | WP_061559433.1 | -
ARGSS: Argininosuccinate synthase | L-Aspartate + ATP + L-Citrulline => AMP + N(omega)-(L-Arginino)succinate + H+ + Diphosphate | cytosol | 6.3.4.5 | WP_061559434.1 | -
ARGSL: Argininosuccinate lyase | N(omega)-(L-Arginino)succinate <=> L-Arginine + Fumarate | cytosol | 4.3.2.1 | WP_061559435.1 | -
ARGDC: Arginine decarboxylase | L-Arginine + H+ => Agmatine + CO2 | cytosol | 4.1.1.19 | WP_061558610.1 or WP_061559215.1 | -
AGMT: Agmatinase | Agmatine + H2O => Putrescine + Urea | cytosol | 3.5.3.11 | WP_061555655.1 | -
PTRCTA: Putrescine Transaminase | 2-Oxoglutarate + Putrescine => 4-Aminobutanal + L-Glutamate | cytosol | 2.6.1.82 | - | -
ABUTD: Aminobutyraldehyde dehydrogenase | 4-Aminobutanal + H2O + NAD+ => 4-Aminobutanoate + 2 H+ + NADH | cytosol | 1.2.1.3 | WP_061555779.1 | -
ABTA: 4-aminobutyrate transaminase | 4-Aminobutanoate + 2-Oxoglutarate => L-Glutamate + Succinic semialdehyde | cytosol | 2.6.1.19 | WP_061559180.1 | -
ACGS: N-acetylglutamate synthase | Acetyl-CoA + L-Glutamate => N-Acetyl-L-glutamate + CoA + H+ | cytosol | 2.3.1.1 | WP_044513193.1 or WP_061560250.1 | -
ACGK: Acetylglutamate kinase | N-Acetyl-L-glutamate + ATP => N-Acetyl-L-glutamyl 5-phosphate + ADP | cytosol | 2.7.2.8 | WP_061559432.1 | -
AGPR: N-acetyl-g-glutamyl-phosphate reductase | N-Acetyl-L-glutamate 5-semialdehyde + NADP+ + Phosphate <=> N-Acetyl-L-glutamyl 5-phosphate + H+ + NADPH | cytosol | 1.2.1.38 | WP_061559431.1 | -
ACOTA: Acetylornithine transaminase | N2-Acetyl-L-ornithine + 2-Oxoglutarate <=> N-Acetyl-L-glutamate 5-semialdehyde + L-Glutamate | cytosol | 2.6.1.11 | WP_082811760.1 | -
NACODA: N-acetylornithine deacetylase | N-Acetyl-L-glutamate 5-semialdehyde + H2O => Acetate + L-Glutamate 5-semialdehyde | cytosol | - | WP_061555995.1 | -
G5SADs: L-glutamate 5-semialdehyde dehydratase (spontaneous) | L-Glutamate 5-semialdehyde => 1-Pyrroline-5-carboxylate + H+ + H2O | cytosol | - | none (spontaneous) | -
P5CD: 1-pyrroline-5-carboxylate dehydrogenase | 1-Pyrroline-5-carboxylate + 2 H2O + NAD+ => L-Glutamate + H+ + NADH | cytosol | 1.5.1.12 | WP_061559783.1 | -
GLU5K: Glutamate 5-kinase | ATP + L-Glutamate => ADP + L-Glutamate 5-phosphate | cytosol | 2.7.2.11 | WP_061559749.1 | -
G5SD: Glutamate-5-semialdehyde dehydrogenase | L-Glutamate 5-phosphate + H+ + NADPH => L-Glutamate 5-semialdehyde + NADP+ + Phosphate | cytosol | 1.2.1.41 | WP_061556332.1 | -
G5SD2: Glutamate 5 semialdehyde dehydrogenase | L-Glutamate 5-phosphate + H+ + NADH => L-Glutamate 5-semialdehyde + NAD+ + Phosphate | cytosol | 1.2.1.41 | WP_061556332.1 | -
P5CR: Pyrroline-5-carboxylate reductase | 1-Pyrroline-5-carboxylate + 2 H+ + NADPH => NADP+ + L-Proline | cytosol | 1.5.1.2 | WP_061558225.1 | -
PROD2: Proline dehydrogenase | FAD + L-Proline => 1-Pyrroline-5-carboxylate + FADH2 + H+ | cytosol | 1.5.99.8 | WP_061556634.1 | -
P5CRx: Pyrroline-5-carboxylate reductase(nadh) | 1-Pyrroline-5-carboxylate + 2 H+ + NADH => NAD+ + L-Proline | cytosol | 1.5.99.8 | WP_061558225.1 | -
SSALx: Succinate-semialdehyde dehydrogenase (NAD) | H2O + NAD+ + Succinic semialdehyde => 2 H+ + NADH + Succinate | cytosol | 1.2.1.24 | WP_082811546.1 | -
SSALy: Succinate-semialdehyde dehydrogenase (NADP) | H2O + NADP+ + Succinic semialdehyde => 2 H+ + NADPH + Succinate | cytosol | 1.2.1.79 | WP_061557877.1 or WP_061558012.1 | -
SPMS: Spermidine synthase | S-Adenosylmethioninamine + Putrescine => 5-Methylthioadenosine + H+ + Spermidine | cytosol | 2.5.1.16 | WP_061559172.1 or WP_082811704.1 | -
MTAN: Methylthioadenosine nucleosidase | 5-Methylthioadenosine + H2O => 5-Methylthio-D-ribose + Adenine | cytosol | 3.2.2.9 | WP_061557849.1 | -
ORNDC: Ornithine Decarboxylase | H+ + Ornithine => CO2 + Putrescine | cytosol | 4.1.1.17 | WP_061558610.1 | -
ORNTA: Ornithine transaminase | 2-Oxoglutarate + Ornithine => L-Glutamate + L-Glutamate 5-semialdehyde | cytosol | 2.6.1.13 | WP_061556237.1 | -
ADMDC: Adenosylmethionine decarboxylase | S-Adenosyl-L-methionine + H+ => S-Adenosylmethioninamine + CO2 | cytosol | 4.1.1.50 | - | -
CBPS: Carbamoyl-phosphate synthase (glutamine-hydrolysing) | 2 ATP + L-Glutamine + H2O + Bicarbonate => 2 ADP + Carbamoyl phosphate + L-Glutamate + 2 H+ + Phosphate | cytosol | 6.3.5.5 | WP_082811575.1 | -